A KEGG organism pathway
Organism: Streptomyces gilvosporeus (Prokaryotes > Bacteria > Actinomycetota > Streptomyces)
Projected from a reference pathway through KEGG orthologs, so not all of it need apply to this organism.

Reaction sequence 1:
1. Pyruvate + Thiamin diphosphate => 2-(alpha-Hydroxyethyl)thiamine diphosphate. Pyruvate + Thiamin diphosphate <=> 2-(alpha-Hydroxyethyl)thiamine diphosphate + CO2 (R00014, EC 1.2.4.1). Catalysed by pyruvate dehydrogenase E1 component subunit alpha: B1H19_03735; pyruvate dehydrogenase E1 component subunit beta: B1H19_03730; pyruvate dehydrogenase E1 component: B1H19_14020, B1H19_12820.
2. 2-(alpha-Hydroxyethyl)thiamine diphosphate + Enzyme N6-(lipoyl)lysine <=> [Dihydrolipoyllysine-residue acetyltransferase] S-acetyldihydrolipoyllysine + Thiamin diphosphate (R03270, EC 1.2.4.1). Catalysed by pyruvate dehydrogenase E1 component subunit alpha: B1H19_03735; pyruvate dehydrogenase E1 component subunit beta: B1H19_03730; pyruvate dehydrogenase E1 component: B1H19_14020, B1H19_12820.
3. [Dihydrolipoyllysine-residue acetyltransferase] S-acetyldihydrolipoyllysine => Acetyl-CoA + Enzyme N6-(dihydrolipoyl)lysine. Acetyl-CoA + Enzyme N6-(dihydrolipoyl)lysine <=> CoA + [Dihydrolipoyllysine-residue acetyltransferase] S-acetyldihydrolipoyllysine (R02569, EC 2.3.1.12). Catalysed by pyruvate dehydrogenase E2 component (dihydrolipoyllysine-residue acetyltransferase): B1H19_03725, B1H19_12810.
* Alternative to steps 1-3: Pyruvate => Acetyl-CoA. Pyruvate + CoA + NAD+ <=> Acetyl-CoA + CO2 + NADH + H+ (R00209, EC 1.2.1.104). Catalysed by pyruvate dehydrogenase E1 component subunit alpha: B1H19_03735; pyruvate dehydrogenase E1 component subunit beta: B1H19_03730; pyruvate dehydrogenase E1 component: B1H19_14020, B1H19_12820; dihydrolipoyl dehydrogenase: B1H19_12805; pyruvate dehydrogenase E2 component (dihydrolipoyllysine-residue acetyltransferase): B1H19_03725, B1H19_12810.
4. Enzyme N6-(dihydrolipoyl)lysine <=> Enzyme N6-(lipoyl)lysine. Enzyme N6-(dihydrolipoyl)lysine + NAD+ <=> Enzyme N6-(lipoyl)lysine + NADH + H+ (R07618, EC 1.8.1.4). Catalysed by dihydrolipoyl dehydrogenase: B1H19_12805.

Reaction sequence 2:
1. Octanoyl-[acp] => [Lipoyl-carrier protein E2]-N6-octanoyl-L-lysine. Octanoyl-[acp] + Lipoyl-carrier protein E2 <=> [Lipoyl-carrier protein E2]-N6-octanoyl-L-lysine + Acyl-carrier protein (R12427, EC 2.3.1.181). Catalysed by lipoyl(octanoyl) transferase: B1H19_12860.
2. [Lipoyl-carrier protein E2]-N6-octanoyl-L-lysine => Enzyme N6-(dihydrolipoyl)lysine. [Lipoyl-carrier protein E2]-N6-octanoyl-L-lysine + [Fe-S] cluster scaffold protein carrying a [4Fe-4S]2+ cluster + 2 S-Adenosyl-L-methionine + 2 Reduced [2Fe-2S] ferredoxin + 8 H+ <=> Enzyme N6-(dihydrolipoyl)lysine + [Fe-S] cluster scaffold protein + 2 Hydrogen sulfide + 4 Fe2+ + 2 L-Methionine + 2 5'-Deoxyadenosine + 2 Oxidized [2Fe-2S] ferredoxin (R12423, EC 2.8.1.8). Catalysed by lipoyl synthase: B1H19_12865.
3. From the substrate of step 1: Octanoyl-[acp] => [Glycine cleavage system H]-N6-octanoyl-L-lysine. Octanoyl-[acp] + Glycine cleavage system H <=> [Glycine cleavage system H]-N6-octanoyl-L-lysine + Acyl-carrier protein (R12428, EC 2.3.1.181). Catalysed by lipoyl(octanoyl) transferase: B1H19_12860.
4. [Glycine cleavage system H]-N6-octanoyl-L-lysine => Dihydrolipoylprotein. [Glycine cleavage system H]-N6-octanoyl-L-lysine + [Fe-S] cluster scaffold protein carrying a [4Fe-4S]2+ cluster + 2 S-Adenosyl-L-methionine + 2 Reduced [2Fe-2S] ferredoxin + 8 H+ <=> Dihydrolipoylprotein + [Fe-S] cluster scaffold protein + 2 Hydrogen sulfide + 4 Fe2+ + 2 L-Methionine + 2 5'-Deoxyadenosine + 2 Oxidized [2Fe-2S] ferredoxin (R12424, EC 2.8.1.8). Catalysed by lipoyl synthase: B1H19_12865.

Reaction sequence 3:
1. Glycine + Lipoylprotein <=> [Protein]-S8-aminomethyldihydrolipoyllysine + CO2 (R03425, EC 1.4.4.2). Catalysed by glycine cleavage system P protein (glycine dehydrogenase): B1H19_07640.
2. [Protein]-S8-aminomethyldihydrolipoyllysine + Tetrahydrofolate <=> Dihydrolipoylprotein + 5,10-Methylenetetrahydrofolate + Ammonia (R04125, EC 2.1.2.10). Catalysed by glycine cleavage system T protein (aminomethyltransferase): B1H19_27975.
3. Dihydrolipoylprotein <=> Lipoylprotein. Dihydrolipoylprotein + NAD+ <=> Lipoylprotein + NADH + H+ (R03815, EC 1.8.1.4). Catalysed by dihydrolipoyl dehydrogenase: B1H19_12805.
4. From the substrate of step 2: Glycine + Tetrahydrofolate => Ammonia + 5,10-Methylenetetrahydrofolate. Glycine + Tetrahydrofolate + NAD+ <=> 5,10-Methylenetetrahydrofolate + Ammonia + CO2 + NADH + H+ (R01221, EC 1.4.1.27). Catalysed by glycine cleavage system P protein (glycine dehydrogenase): B1H19_07640; dihydrolipoyl dehydrogenase: B1H19_12805; glycine cleavage system T protein (aminomethyltransferase): B1H19_27975; glycine cleavage system H protein: B1H19_27970.

Further reactions:
* Links Enzyme N6-(dihydrolipoyl)lysine + 2-Methylpropanoyl-CoA and [Dihydrolipoyllysine-residue (2-methylpropanoyl)transferase] S-(2-methylpropanoyl)dihydrolipoyllysine. 2-Methylpropanoyl-CoA + Enzyme N6-(dihydrolipoyl)lysine <=> CoA + [Dihydrolipoyllysine-residue (2-methylpropanoyl)transferase] S-(2-methylpropanoyl)dihydrolipoyllysine (R02662, EC 2.3.1.168). Catalysed by 2-oxoisovalerate dehydrogenase E2 component (dihydrolipoyl transacylase): B1H19_20970, B1H19_21035.
* Links Enzyme N6-(dihydrolipoyl)lysine + (S)-2-Methylbutanoyl-CoA and [Dihydrolipoyllysine-residue (2-methylpropanoyl)transferase] S-(2-methylbutanoyl)dihydrolipoyllysine. (S)-2-Methylbutanoyl-CoA + Enzyme N6-(dihydrolipoyl)lysine <=> CoA + [Dihydrolipoyllysine-residue (2-methylpropanoyl)transferase] S-(2-methylbutanoyl)dihydrolipoyllysine (R03174, EC 2.3.1.168). Catalysed by 2-oxoisovalerate dehydrogenase E2 component (dihydrolipoyl transacylase): B1H19_20970, B1H19_21035.
* Links Enzyme N6-(dihydrolipoyl)lysine + 3-Methylbutanoyl-CoA and [Dihydrolipoyllysine-residue (2-methylpropanoyl)transferase] S-(3-methylbutanoyl)dihydrolipoyllysine. 3-Methylbutanoyl-CoA + Enzyme N6-(dihydrolipoyl)lysine <=> CoA + [Dihydrolipoyllysine-residue (2-methylpropanoyl)transferase] S-(3-methylbutanoyl)dihydrolipoyllysine (R04097, EC 2.3.1.168). Catalysed by 2-oxoisovalerate dehydrogenase E2 component (dihydrolipoyl transacylase): B1H19_20970, B1H19_21035.
* 2-Oxoglutarate + Thiamin diphosphate => 3-Carboxy-1-hydroxypropyl-ThPP. 2-Oxoglutarate + Thiamin diphosphate <=> 3-Carboxy-1-hydroxypropyl-ThPP + CO2 (R00621, EC 1.2.4.2). Catalysed by multifunctional 2-oxoglutarate metabolism enzyme: B1H19_27275.
* 3-Carboxy-1-hydroxypropyl-ThPP + Enzyme N6-(lipoyl)lysine <=> [Dihydrolipoyllysine-residue succinyltransferase] S-succinyldihydrolipoyllysine + Thiamin diphosphate (R03316, EC 1.2.4.2). Catalysed by multifunctional 2-oxoglutarate metabolism enzyme: B1H19_27275.
* Links Thiamin diphosphate + 3-Methyl-2-oxobutanoic acid and 2-Methyl-1-hydroxypropyl-ThPP. 3-Methyl-2-oxobutanoic acid + Thiamin diphosphate <=> 2-Methyl-1-hydroxypropyl-ThPP + CO2 (R07599, EC 1.2.4.4). Catalysed by 2-oxoisovalerate dehydrogenase E1 component subunit alpha: B1H19_21045, B1H19_20980; 2-oxoisovalerate dehydrogenase E1 component subunit beta: B1H19_20975, B1H19_21040.
* Links 2-Methyl-1-hydroxypropyl-ThPP + Enzyme N6-(lipoyl)lysine and Thiamin diphosphate + [Dihydrolipoyllysine-residue (2-methylpropanoyl)transferase] S-(2-methylpropanoyl)dihydrolipoyllysine. 2-Methyl-1-hydroxypropyl-ThPP + Enzyme N6-(lipoyl)lysine <=> [Dihydrolipoyllysine-residue (2-methylpropanoyl)transferase] S-(2-methylpropanoyl)dihydrolipoyllysine + Thiamin diphosphate (R07600, EC 1.2.4.4). Catalysed by 2-oxoisovalerate dehydrogenase E1 component subunit alpha: B1H19_21045, B1H19_20980; 2-oxoisovalerate dehydrogenase E1 component subunit beta: B1H19_20975, B1H19_21040.
* Links Thiamin diphosphate + 4-Methyl-2-oxopentanoate and 3-Methyl-1-hydroxybutyl-ThPP. 4-Methyl-2-oxopentanoate + Thiamin diphosphate <=> 3-Methyl-1-hydroxybutyl-ThPP + CO2 (R07601, EC 1.2.4.4). Catalysed by 2-oxoisovalerate dehydrogenase E1 component subunit alpha: B1H19_21045, B1H19_20980; 2-oxoisovalerate dehydrogenase E1 component subunit beta: B1H19_20975, B1H19_21040.
* Links 3-Methyl-1-hydroxybutyl-ThPP + Enzyme N6-(lipoyl)lysine and Thiamin diphosphate + [Dihydrolipoyllysine-residue (2-methylpropanoyl)transferase] S-(3-methylbutanoyl)dihydrolipoyllysine. 3-Methyl-1-hydroxybutyl-ThPP + Enzyme N6-(lipoyl)lysine <=> [Dihydrolipoyllysine-residue (2-methylpropanoyl)transferase] S-(3-methylbutanoyl)dihydrolipoyllysine + Thiamin diphosphate (R07602, EC 1.2.4.4). Catalysed by 2-oxoisovalerate dehydrogenase E1 component subunit alpha: B1H19_21045, B1H19_20980; 2-oxoisovalerate dehydrogenase E1 component subunit beta: B1H19_20975, B1H19_21040.
* Links Thiamin diphosphate + (S)-3-Methyl-2-oxopentanoic acid and 2-Methyl-1-hydroxybutyl-ThPP. (S)-3-Methyl-2-oxopentanoic acid + Thiamin diphosphate <=> 2-Methyl-1-hydroxybutyl-ThPP + CO2 (R07603, EC 1.2.4.4). Catalysed by 2-oxoisovalerate dehydrogenase E1 component subunit alpha: B1H19_21045, B1H19_20980; 2-oxoisovalerate dehydrogenase E1 component subunit beta: B1H19_20975, B1H19_21040.
* Links 2-Methyl-1-hydroxybutyl-ThPP + Enzyme N6-(lipoyl)lysine and Thiamin diphosphate + [Dihydrolipoyllysine-residue (2-methylpropanoyl)transferase] S-(2-methylbutanoyl)dihydrolipoyllysine. 2-Methyl-1-hydroxybutyl-ThPP + Enzyme N6-(lipoyl)lysine <=> [Dihydrolipoyllysine-residue (2-methylpropanoyl)transferase] S-(2-methylbutanoyl)dihydrolipoyllysine + Thiamin diphosphate (R07604, EC 1.2.4.4). Catalysed by 2-oxoisovalerate dehydrogenase E1 component subunit alpha: B1H19_21045, B1H19_20980; 2-oxoisovalerate dehydrogenase E1 component subunit beta: B1H19_20975, B1H19_21040.
* [Dihydrolipoyllysine-residue succinyltransferase] S-succinyldihydrolipoyllysine => Succinyl-CoA + Enzyme N6-(dihydrolipoyl)lysine. Succinyl-CoA + Enzyme N6-(dihydrolipoyl)lysine <=> CoA + [Dihydrolipoyllysine-residue succinyltransferase] S-succinyldihydrolipoyllysine (R02570, EC 2.3.1.61). Catalysed by multifunctional 2-oxoglutarate metabolism enzyme: B1H19_27275.
* (R)-Lipoate => Lipoyl-AMP. ATP + (R)-Lipoate <=> Diphosphate + Lipoyl-AMP (R07770, EC 6.3.1.20). Catalysed by lipoate---protein ligase: B1H19_32320.
* Octanoic acid => [Lipoyl-carrier protein E2]-N6-octanoyl-L-lysine. ATP + Octanoic acid + Lipoyl-carrier protein E2 <=> [Lipoyl-carrier protein E2]-N6-octanoyl-L-lysine + AMP + Diphosphate (R12429, EC 6.3.1.20). Catalysed by lipoate---protein ligase: B1H19_32320.
* (R)-Lipoate => Lipoylprotein. ATP + (R)-Lipoate + Glycine cleavage system H <=> Lipoylprotein + AMP + Diphosphate (R12433, EC 6.3.1.20). Catalysed by lipoate---protein ligase: B1H19_32320.
* Dihydrolipoate => Dihydrolipoyl-AMP. ATP + Dihydrolipoate <=> Dihydrolipoyl-AMP + Diphosphate (R12434). Catalysed by lipoate---protein ligase: B1H19_32320.
* (R)-Lipoate => Enzyme N6-(lipoyl)lysine. ATP + (R)-Lipoate + Lipoyl-carrier protein E2 <=> Enzyme N6-(lipoyl)lysine + AMP + Diphosphate (R12449, EC 6.3.1.20). Catalysed by lipoate---protein ligase: B1H19_32320.

Name of this pathway: Lipoic acid metabolism - Streptomyces gilvosporeus
KEGG pathway sgv00785
Class: Metabolism > Metabolism of cofactors and vitamins

Modules complete in this genome:
* Glycine cleavage system (M00621)
* Pyruvate oxidation, pyruvate => acetyl-CoA (M00307)
* Lipoic acid biosynthesis, plants and bacteria, octanoyl-ACP => dihydrolipoyl-E2/H (M00881)
